Pathway: Folate transport and metabolism - Zobellella denitrificans
KEGG pathway zdf04981
Organism: Zobellella denitrificans (Prokaryotes > Bacteria > other Gammaproteobacteria > Zobellella)
Genes are placed on KEGG's reference pathway by orthology. The organism may not use every step.
Class: Organismal Systems > Digestive system

Genes
AN401_06505: 5-formyltetrahydrofolate cyclo-ligase [K01934; EC 6.3.3.2]
AN401_03665: dihydrofolate reductase [K00287; EC 1.5.1.3]
glyA (AN401_04140): serine hydroxymethyltransferase [K00600; EC 2.1.2.1]
glyA (AN401_10780): serine hydroxymethyltransferase [K00600; EC 2.1.2.1]
AN401_02545: thymidylate synthase [K00560; EC 2.1.1.45]
mmuM (AN401_13465): homocysteine methyltransferase [K00547; EC 2.1.1.10]
AN401_16600: methionine synthase [K00548; EC 2.1.1.13]
